# Vesicle trafficking > post-Golgi trafficking > target membrane fusion > regulation > regulatory protein (TMS)

Organism: Citrus clementina
Source: MapMan bin assignment (PLAZA 5.0)

Genes assigned to this bin (3):
- LOC18037342 (uncharacterized LOC18037342)
- LOC18039029 (uncharacterized LOC18039029)
- LOC18045109 (uncharacterized LOC18045109)

Identifier: 22.3.5.2.3
Parent bin: Vesicle trafficking > post-Golgi trafficking > target membrane fusion > regulation
